Heme O biosynthesis in Brucella pseudogrignonensis

Class: Porphyrin-containing compound metabolism. Proteins placed by automatic annotation (unreviewed entries).

Sub-pathway: heme O from protoheme
Step 1 of 1: heme o synthase (EC 2.5.1.141). Genes: cyoE (CEV34_2098, A0A256GKE8)
  heme b + (2E,6E)-farnesyl diphosphate + H2O = Fe(II)-heme o + diphosphate [RHEA:28070]
